# Mismatch repair - Stygiolobus caldivivus
KEGG pathway csty03430
Organism: Stygiolobus caldivivus (Prokaryotes > Archaea > Thermoproteota > Stygiolobus)
Projected from a reference pathway through KEGG orthologs, so not all of it need apply to this organism.
Class: Genetic Information Processing > Replication and repair

Genes:
  KN1_15350: DNA polymerase III sliding clamp [K04802]
  KN1_19850: DNA polymerase III sliding clamp [K04802]
  KN1_19760: DNA polymerase III sliding clamp [K04802]
  KN1_16870: ATP-dependent DNA ligase [K10747; EC 6.5.1.1, 6.5.1.6, 6.5.1.7]
